A KEGG organism pathway
Organism: Promethearchaeum syntrophicum (Prokaryotes > Archaea > Promethearchaeota > Promethearchaeum)
Derived from the reference map by orthology, which does not show that the pathway is active here.

[Reaction sequence 1]
(1) Glycerone phosphate <=> D-Glyceraldehyde 3-phosphate. D-Glyceraldehyde 3-phosphate <=> Glycerone phosphate (R01015, EC 5.3.1.1). Catalysed by triosephosphate isomerase (TIM): tpiA (DSAG12_02076).
(2) D-Glyceraldehyde 3-phosphate <=> 3-Phospho-D-glyceroyl phosphate. D-Glyceraldehyde 3-phosphate + Orthophosphate + NAD+ <=> 3-Phospho-D-glyceroyl phosphate + NADH + H+ (R01061, EC 1.2.1.12). Catalysed by glyceraldehyde 3-phosphate dehydrogenase (phosphorylating): gap (DSAG12_01916).
(3) 3-Phospho-D-glyceroyl phosphate <=> 3-Phospho-D-glycerate. ATP + 3-Phospho-D-glycerate <=> ADP + 3-Phospho-D-glyceroyl phosphate (R01512, EC 2.7.2.3). Catalysed by phosphoglycerate kinase: pgk (DSAG12_01921).
(4) 3-Phospho-D-glycerate <=> 2-Phospho-D-glycerate. 2-Phospho-D-glycerate <=> 3-Phospho-D-glycerate (R01518, EC 5.4.2.11). Catalysed by 2,3-bisphosphoglycerate-dependent phosphoglycerate mutase: DSAG12_02923, DSAG12_02924, DSAG12_02925, gpmB (DSAG12_03736).
(5) 2-Phospho-D-glycerate <=> Phosphoenolpyruvate. 2-Phospho-D-glycerate <=> Phosphoenolpyruvate + H2O (R00658, EC 4.2.1.11). Catalysed by enolase 1/2/3: eno (DSAG12_00075).
(6) Phosphoenolpyruvate => Pyruvate. ATP + Pyruvate <=> ADP + Phosphoenolpyruvate (R00200, EC 2.7.1.40). Catalysed by pyruvate kinase: pyk (DSAG12_02107).

[Reaction sequence 2 (genes listed for only part of it)]
(1) alpha-D-Glucose => alpha-D-Glucose 6-phosphate. Reaction R01786 or R02189 or R09085. No gene is listed for this step.
(2) alpha-D-Glucose 6-phosphate <=> D-Fructose 6-phosphate (R13199, EC 5.3.1.9). Catalysed by glucose-6-phosphate isomerase: pgi (DSAG12_03753).
(3) D-Fructose 6-phosphate => D-Fructose 1,6-bisphosphate. ATP + D-Fructose 6-phosphate <=> ADP + D-Fructose 1,6-bisphosphate (R00756, EC 2.7.1.11). Catalysed by ATP-dependent phosphofructokinase / diphosphate-dependent phosphofructokinase: DSAG12_00460.
(4) D-Fructose 1,6-bisphosphate <=> Glycerone phosphate + D-Glyceraldehyde 3-phosphate (R01068, EC 4.1.2.13). Catalysed by fructose-bisphosphate aldolase, class II: DSAG12_02942.
(5) Glycerone phosphate <=> D-Glyceraldehyde 3-phosphate. Reaction R01015 (tpiA), as in step 1 of reaction sequence 1.
(6) D-Glyceraldehyde 3-phosphate <=> 3-Phospho-D-glyceroyl phosphate. Reaction R01061 (gap), as in step 2 of reaction sequence 1.
(7) 3-Phospho-D-glyceroyl phosphate <=> 3-Phospho-D-glycerate. Reaction R01512 (pgk), as in step 3 of reaction sequence 1.
(8) 3-Phospho-D-glycerate <=> 2-Phospho-D-glycerate. Reaction R01518 (DSAG12_02923, DSAG12_02924, DSAG12_02925, gpmB), as in step 4 of reaction sequence 1.
(9) 2-Phospho-D-glycerate <=> Phosphoenolpyruvate. Reaction R00658 (eno), as in step 5 of reaction sequence 1.
(10) Phosphoenolpyruvate => Pyruvate. Reaction R00200 (pyk), as in step 6 of reaction sequence 1.

[Reaction sequence 3 (genes listed for only part of it)]
(1) Oxaloacetate => Phosphoenolpyruvate. GTP + Oxaloacetate <=> GDP + Phosphoenolpyruvate + CO2 (R00431, EC 4.1.1.32). Catalysed by phosphoenolpyruvate carboxykinase (GTP): pckG (DSAG12_01660). Alternatively: ITP + Oxaloacetate <=> IDP + Phosphoenolpyruvate + CO2 (R00726, EC 4.1.1.32). Catalysed by phosphoenolpyruvate carboxykinase (GTP): pckG.
(2) Phosphoenolpyruvate <=> 2-Phospho-D-glycerate. Reaction R00658 (eno), as in step 5 of reaction sequence 1.
(3) 2-Phospho-D-glycerate <=> 3-Phospho-D-glycerate. Reaction R01518 (DSAG12_02923, DSAG12_02924, DSAG12_02925, gpmB), as in step 4 of reaction sequence 1.
(4) 3-Phospho-D-glycerate <=> 3-Phospho-D-glyceroyl phosphate. Reaction R01512 (pgk), as in step 3 of reaction sequence 1.
(5) 3-Phospho-D-glyceroyl phosphate <=> D-Glyceraldehyde 3-phosphate. Reaction R01061 (gap), as in step 2 of reaction sequence 1.
(6) D-Glyceraldehyde 3-phosphate <=> Glycerone phosphate. Reaction R01015 (tpiA), as in step 1 of reaction sequence 1.
(7) Glycerone phosphate + D-Glyceraldehyde 3-phosphate <=> D-Fructose 1,6-bisphosphate. Reaction R01068 (DSAG12_02942), as in step 4 of reaction sequence 2.
(8) D-Fructose 1,6-bisphosphate => D-Fructose 6-phosphate. Reaction R00762. No gene is listed for this step.

[Further reactions]
- Pyruvate <=> Acetyl-CoA. 2 Reduced ferredoxin + Acetyl-CoA + CO2 + 2 H+ <=> 2 Oxidized ferredoxin + Pyruvate + CoA (R01196, EC 1.2.7.1, 1.2.7.11). Catalysed by pyruvate ferredoxin oxidoreductase alpha subunit: porA (DSAG12_00809); pyruvate ferredoxin oxidoreductase beta subunit: porB_1 (DSAG12_00252), porB_2 (DSAG12_00458), vorB (DSAG12_00808); pyruvate ferredoxin oxidoreductase delta subunit: porD (DSAG12_00254), vorD_2 (DSAG12_00456); pyruvate ferredoxin oxidoreductase gamma subunit: porC (DSAG12_00455); 2-oxoglutarate/2-oxoacid ferredoxin oxidoreductase subunit alpha: korA_2 (DSAG12_02890), korA_1 (DSAG12_01113); 2-oxoglutarate/2-oxoacid ferredoxin oxidoreductase subunit beta: korB_2 (DSAG12_02891), korB_1 (DSAG12_01112); 2-oxoisovalerate/pyruvate ferredoxin oxidoreductase gamma subunit: porG_2 (DSAG12_00810).
- Enzyme N6-(dihydrolipoyl)lysine <=> Enzyme N6-(lipoyl)lysine. Enzyme N6-(dihydrolipoyl)lysine + NAD+ <=> Enzyme N6-(lipoyl)lysine + NADH + H+ (R07618, EC 1.8.1.4). Catalysed by dihydrolipoyl dehydrogenase: lpdA_2 (DSAG12_03318).
- alpha-D-Glucose 6-phosphate <=> beta-D-Glucose 6-phosphate (R02739, EC 5.3.1.9). Catalysed by glucose-6-phosphate isomerase: pgi.
- alpha-D-Glucose 6-phosphate <=> beta-D-Fructose 6-phosphate (R02740, EC 5.3.1.9). Catalysed by glucose-6-phosphate isomerase: pgi.
- D-Fructose 6-phosphate <=> D-Fructose 1,6-bisphosphate. Diphosphate + D-Fructose 6-phosphate <=> Orthophosphate + D-Fructose 1,6-bisphosphate (R00764, EC 2.7.1.90). Catalysed by ATP-dependent phosphofructokinase / diphosphate-dependent phosphofructokinase: DSAG12_00460.
- Pyruvate <=> Phosphoenolpyruvate. ATP + Pyruvate + H2O <=> AMP + Phosphoenolpyruvate + Orthophosphate (R00199, EC 2.7.9.2). Catalysed by pyruvate, water dikinase: DSAG12_02006.
- Pyruvate <=> Phosphoenolpyruvate. ATP + Pyruvate + Orthophosphate <=> AMP + Phosphoenolpyruvate + Diphosphate (R00206, EC 2.7.9.1). Catalysed by pyruvate, orthophosphate dikinase: ppsA_2 (DSAG12_03802).
- Acetyl-CoA => Acetate. ATP + Acetate + CoA <=> ADP + Acetyl-CoA + Orthophosphate (R00229, EC 6.2.1.13). Catalysed by acetate---CoA ligase (ADP-forming) subunit alpha: DSAG12_02530, DSAG12_03755; acetate---CoA ligase (ADP-forming) subunit beta: DSAG12_03901; acetate---CoA ligase (ADP-forming): DSAG12_02479, DSAG12_02913, acs (DSAG12_00164), sucD_1 (DSAG12_01757), DSAG12_02187.
- Acetate => Acetyl-CoA. ATP + Acetate + CoA <=> AMP + Diphosphate + Acetyl-CoA (R00235, EC 6.2.1.1). Catalysed by acetyl-CoA synthetase: acsA_5 (DSAG12_02681).
- Ethanol <=> Acetaldehyde. Ethanol + NAD+ <=> Acetaldehyde + NADH + H+ (R00754, EC 1.1.1.1). Catalysed by alcohol dehydrogenase: DSAG12_00444; alcohol dehydrogenase, propanol-preferring: adh_2 (DSAG12_03179).
- D-Glucose 1-phosphate => alpha-D-Glucose. D-Glucose 1-phosphate + H2O <=> alpha-D-Glucose + Orthophosphate (R00947, EC 3.1.3.10). Catalysed by glucose-1-phosphatase: DSAG12_02559.
- D-Glucose 1-phosphate <=> alpha-D-Glucose 6-phosphate (R00959, EC 5.4.2.2). Catalysed by phosphomannomutase / phosphoglucomutase: glmM_2 (DSAG12_02300).

Name of this pathway: Glycolysis / Gluconeogenesis - Promethearchaeum syntrophicum
KEGG pathway psyt00010
Class: Metabolism > Carbohydrate metabolism

[Modules complete in this genome]
- Glycolysis, core module involving three-carbon compounds (M00002)
- Pyruvate oxidation, pyruvate => acetyl-CoA (M00307)
